A KEGG organism pathway
Organism: Thiothrix lacustris (Prokaryotes > Bacteria > other Gammaproteobacteria > Thiothrix)
Projected from a reference pathway through KEGG orthologs, so not all of it need apply to this organism.

## Reactions
3-Hydroxyanthranilate => Cinnavalininate. 2 3-Hydroxyanthranilate + 4 Oxygen <=> Cinnavalininate + 2 Superoxide + 2 Hydrogen peroxide + 2 H+ (R02670, EC 1.11.1.21). Catalysed by catalase-peroxidase: katG (RCF98_13690).
2-Oxoadipate => Glutaryl-CoA. 2-Oxoadipate + CoA + NAD+ <=> Glutaryl-CoA + CO2 + NADH + H+ (R01933, EC 1.2.1.-). Catalysed by dihydrolipoyl dehydrogenase: lpdA (RCF98_08160), lpdA (RCF98_15450), lpdA (RCF98_17095); 2-oxoglutarate dehydrogenase E2 component (dihydrolipoamide succinyltransferase): odhB (RCF98_15445).
Crotonoyl-CoA => (S)-3-Hydroxybutanoyl-CoA. (S)-3-Hydroxybutanoyl-CoA <=> Crotonoyl-CoA + H2O (R03026, EC 4.2.1.17). Catalysed by 3-hydroxyacyl-CoA dehydrogenase / enoyl-CoA hydratase / 3-hydroxybutyryl-CoA epimerase / enoyl-CoA isomerase: fadB (RCF98_05380).
(S)-3-Hydroxybutanoyl-CoA => Acetoacetyl-CoA. (S)-3-Hydroxybutanoyl-CoA + NAD+ <=> Acetoacetyl-CoA + NADH + H+ (R01975, EC 1.1.1.35). Catalysed by 3-hydroxyacyl-CoA dehydrogenase / enoyl-CoA hydratase / 3-hydroxybutyryl-CoA epimerase / enoyl-CoA isomerase: fadB.
Acetoacetyl-CoA => Acetyl-CoA. 2 Acetyl-CoA <=> CoA + Acetoacetyl-CoA (R00238, EC 2.3.1.9). Catalysed by acetyl-CoA C-acetyltransferase: RCF98_04630, bktB (RCF98_05385).

This pathway is Tryptophan metabolism - Thiothrix lacustris.
KEGG pathway tlc00380
Class: Metabolism > Amino acid metabolism
